Prephenate biosynthesis in Paramesorhizobium deserti

Class: Metabolic intermediate biosynthesis. Proteins placed by automatic annotation (unreviewed entries).

Sub-pathway: prephenate from chorismate
Step 1 of 1: chorismate mutase (EC 5.4.99.5). Genes: ATN84_12730 (A0A135HUM3)
  chorismate = prephenate [RHEA:13897]
